Riboflavin biosynthesis in Natronococcus amylolyticus DSM 10524

Class: Cofactor biosynthesis. Proteins placed by automatic annotation (unreviewed entries).

Sub-pathway: 2-hydroxy-3-oxobutyl phosphate from D-ribulose 5-phosphate
Step 1 of 1: 3,4-dihydroxy-2-butanone-4-phosphate synthase (EC 4.1.99.12). Genes: C491_21421 (L9WWF9)
  D-ribulose 5-phosphate = (2S)-2-hydroxy-3-oxobutyl phosphate + formate + H(+) [RHEA:18457]

Not placed at a step:
Member: 2,5-diamino-6-(ribosylamino)-4(3H)-pyrimidinone 5'-phosphate reductase (EC 1.1.1.302). Genes: C491_18589 (L9X230)
  2,5-diamino-6-(1-D-ribitylamino)pyrimidin-4(3H)-one 5'-phosphate + NADP(+) = 2,5-diamino-6-(1-D-ribosylamino)pyrimidin-4(3H)-one 5'-phosphate + NADPH + H(+) [RHEA:27278]
  2,5-diamino-6-(1-D-ribitylamino)pyrimidin-4(3H)-one 5'-phosphate + NAD(+) = 2,5-diamino-6-(1-D-ribosylamino)pyrimidin-4(3H)-one 5'-phosphate + NADH + H(+) [RHEA:27274]
